7,8-dihydroneopterin triphosphate biosynthesis in Niallia endozanthoxylica

Class: Cofactor biosynthesis. Proteins placed by automatic annotation (unreviewed entries).

Sub-pathway: 7,8-dihydroneopterin triphosphate from GTP
Step 1 of 1: GTP cyclohydrolase I (EC 3.5.4.16). Genes: folE (F4V44_09660, A0A5J5HVD6)
  GTP + H2O = 7,8-dihydroneopterin 3'-triphosphate + formate + H(+) [RHEA:17473]
